Alanine and aspartate metabolism in Lactobacillus delbrueckii subsp delbrueckii DSM 20074
Subsystem of AGORA2 Lactobacillus delbrueckii subsp delbrueckii DSM 20074, a genome-scale metabolic model of Lactobacillus delbrueckii subsp delbrueckii DSM 20074, version 2.01. It holds 8 reactions and 9 genes.
Reactions are grouped by the subsystem they have in other AGORA2 strains.

- L-alanine <=> D-alanine in the cytoplasm. Alanine Racemase (EC 5.1.1.1), encoded by Lactobacillus_delbrueckii_subsp_delbrueckii_DSM_20074.RAST.CDS.1858.
- 2 D-alanine + ATP => ADP + D-Alanyl-D-alanine + H+ + phosphate in the cytoplasm. D-alanine--D-alanine ligase (EC 6.3.2.4), no gene assigned.
- L-aspartate + ATP + L-citrulline => AMP + N(omega)-(L-Arginino)succinate + H+ + Diphosphate in the cytoplasm. Argininosuccinate Synthase (EC 6.3.4.5), encoded by Lactobacillus_delbrueckii_subsp_delbrueckii_DSM_20074.RAST.CDS.375 or Lactobacillus_delbrueckii_subsp_delbrueckii_DSM_20074.RAST.CDS.376.
- N(omega)-(L-Arginino)succinate <=> L-arginine + Fumarate in the cytoplasm. Argininosuccinate Lyase (EC 4.3.2.1), encoded by Lactobacillus_delbrueckii_subsp_delbrueckii_DSM_20074.RAST.CDS.377.
- L-aspartate + ATP + L-glutamine + H2O => AMP + L-asparagine + L-glutamate + H+ + Diphosphate in the cytoplasm. Asparagine Synthase (Glutamine-Hydrolysing) (EC 6.3.5.4), encoded by Lactobacillus_delbrueckii_subsp_delbrueckii_DSM_20074.RAST.CDS.423.
- 2-Oxoglutarate + L-aspartate <=> L-glutamate + Oxaloacetate in the cytoplasm. Aspartate Transaminase (EC 2.6.1.1), encoded by Lactobacillus_delbrueckii_subsp_delbrueckii_DSM_20074.RAST.CDS.317.
- L-aspartate + ATP + Ammonium => AMP + L-asparagine + H+ + Diphosphate in the cytoplasm. asparagine synthetase (EC 6.3.1.1), encoded by Lactobacillus_delbrueckii_subsp_delbrueckii_DSM_20074.RAST.CDS.633.
- L-aspartate => Fumarate + Ammonium in the cytoplasm. L-aspartase (EC 4.3.1.1), encoded by Lactobacillus_delbrueckii_subsp_delbrueckii_DSM_20074.RAST.CDS.1151 or Lactobacillus_delbrueckii_subsp_delbrueckii_DSM_20074.RAST.CDS.1152.

Genes: Lactobacillus_delbrueckii_subsp_delbrueckii_DSM_20074.RAST.CDS.1858, Lactobacillus_delbrueckii_subsp_delbrueckii_DSM_20074.RAST.CDS.377, Lactobacillus_delbrueckii_subsp_delbrueckii_DSM_20074.RAST.CDS.375, Lactobacillus_delbrueckii_subsp_delbrueckii_DSM_20074.RAST.CDS.376, Lactobacillus_delbrueckii_subsp_delbrueckii_DSM_20074.RAST.CDS.423, Lactobacillus_delbrueckii_subsp_delbrueckii_DSM_20074.RAST.CDS.633, Lactobacillus_delbrueckii_subsp_delbrueckii_DSM_20074.RAST.CDS.1151, Lactobacillus_delbrueckii_subsp_delbrueckii_DSM_20074.RAST.CDS.1152, Lactobacillus_delbrueckii_subsp_delbrueckii_DSM_20074.RAST.CDS.317